# Non-homologous end-joining - Drosophila pseudoobscura
KEGG pathway dpo03450
Organism: Drosophila pseudoobscura (Eukaryotes > Animals > Insects > Diptera)
Projected from a reference pathway through KEGG orthologs, so not all of it need apply to this organism.
Class: Genetic Information Processing > Replication and repair

Genes
- Irbp (4803200): ATP-dependent DNA helicase 2 subunit 1 [K10884]
- Ku80 (4816448): uncharacterized protein LOC4816448 [K10885]
- DNAlig4 (4814214): DNA ligase 4 [K10777; EC 6.5.1.1]
- 4812235: uncharacterized protein LOC4812235 isoform X1 [K10886]
- rad50 (4804459): DNA repair protein RAD50 [K10866; EC 3.6.-.-]
- mre11 (4817028): double-strand break repair protein MRE11 [K10865]
- Fen1 (6903886): flap endonuclease 1 [K04799; EC 3.1.-.-]
